Pathway: Glyoxylate and dicarboxylate metabolism - Drosophila navojoa
KEGG pathway dnv00630
Organism: Drosophila navojoa (Eukaryotes > Animals > Insects > Diptera)
Derived from the reference map by orthology, which does not show that the pathway is active here.
Class: Metabolism > Carbohydrate metabolism

[Photorespiration (module M00532, partly present)]
(1) D-Ribulose 1,5-bisphosphate => 2-Phosphoglycolate + 3-Phospho-D-glycerate. Reaction R03140. No gene is listed for this step.
(2) 2-Phosphoglycolate => Glycolate. 2-Phosphoglycolate + H2O <=> Glycolate + Orthophosphate (R01334, EC 3.1.3.18). Catalysed by phosphoglycolate phosphatase: 108652160, 108652161, 108650615, 108650616.
(3) Glycolate + Oxygen <=> Glyoxylate + Hydrogen peroxide (R00475, EC 1.1.3.15). Catalysed by (S)-2-hydroxy-acid oxidase: 108652996, Hao (115564612).
(4) Hydrogen peroxide => Oxygen. 2 Hydrogen peroxide <=> Oxygen + 2 H2O (R00009, EC 1.11.1.6). Catalysed by catalase: Cat (108650552), CatB (115562790).
(5) From the product of step 3: Glyoxylate + L-Glutamate => 2-Oxoglutarate + Glycine. Glycine + 2-Oxoglutarate <=> Glyoxylate + L-Glutamate (R00372, EC 2.6.1.44). Catalysed by alanine-glyoxylate transaminase / serine-glyoxylate transaminase / serine-pyruvate transaminase: Agxt (108656215).
- Alternative to step 5: Glyoxylate => Glycine. L-Alanine + Glyoxylate <=> Pyruvate + Glycine (R00369, EC 2.6.1.44). Catalysed by alanine-glyoxylate transaminase / serine-glyoxylate transaminase / serine-pyruvate transaminase: Agxt.
(6) Glycine => L-Serine. 5,10-Methylenetetrahydrofolate + Glycine + H2O <=> Tetrahydrofolate + L-Serine (R00945, EC 2.1.2.1). Catalysed by glycine hydroxymethyltransferase: Shmt (115564862).
(7) L-Serine + Glyoxylate <=> Hydroxypyruvate + Glycine (R00588, EC 2.6.1.45). Catalysed by alanine-glyoxylate transaminase / serine-glyoxylate transaminase / serine-pyruvate transaminase: Agxt.
(8) Hydroxypyruvate => D-Glycerate. D-Glycerate + NAD+ <=> Hydroxypyruvate + NADH + H+ (R01388, EC 1.1.1.81). Catalysed by glyoxylate/hydroxypyruvate reductase: 108657709, 115564211. Alternatively: D-Glycerate + NADP+ <=> Hydroxypyruvate + NADPH + H+ (R01392, EC 1.1.1.79, 1.1.1.81). Catalysed by glyoxylate/hydroxypyruvate reductase: 108657709, 115564211.
(9) D-Glycerate => 3-Phospho-D-glycerate. Reaction R01514. No gene is listed for this step.
(10) From the product of step 7: Glycine => Ammonia. Glycine + Tetrahydrofolate + NAD+ <=> 5,10-Methylenetetrahydrofolate + Ammonia + CO2 + NADH + H+ (R01221, EC 1.4.1.27). Catalysed by glycine cleavage system P protein (glycine dehydrogenase): 115563609; dihydrolipoyl dehydrogenase: 108652157; glycine cleavage system T protein (aminomethyltransferase): 108657718; glycine cleavage system H protein: ppl (115563442).

[Glyoxylate cycle (module M00012, partly present)]
(1) Acetyl-CoA + Oxaloacetate <=> Citrate. Citrate + CoA <=> Acetyl-CoA + H2O + Oxaloacetate (R00351, EC 2.3.3.1). Catalysed by citrate synthase: kdn (115564142).
(2) Citrate <=> cis-Aconitate. Citrate <=> cis-Aconitate + H2O (R01325, EC 4.2.1.3). Catalysed by aconitate hydratase: Irp-1B (108660203), mAcon2 (108660368), mAcon1 (115562769).
(3) cis-Aconitate <=> Isocitrate. Isocitrate <=> cis-Aconitate + H2O (R01900, EC 4.2.1.3). Catalysed by aconitate hydratase: Irp-1B, mAcon2, mAcon1.
(4) Isocitrate => Glyoxylate. Reaction R00479. No gene is listed for this step.
(5) Acetyl-CoA + Glyoxylate => (S)-Malate. Reaction R00472 or R00473 then R10612. No gene is listed for this step.
(6) (S)-Malate <=> Oxaloacetate. (S)-Malate + NAD+ <=> Oxaloacetate + NADH + H+ (R00342, EC 1.1.1.37). Catalysed by malate dehydrogenase: Mdh1 (108657985); malate dehydrogenase: 108657276, Mdh2 (108659826), 108654551, 108654552.

[Further reactions]
- Acetyl-CoA => Acetoacetyl-CoA. 2 Acetyl-CoA <=> CoA + Acetoacetyl-CoA (R00238, EC 2.3.1.9). Catalysed by acetyl-CoA C-acetyltransferase: Acat2 (108652522), Acat1 (108658050).
- Glycolate <=> Glyoxylate. Glycolate + NADP+ <=> Glyoxylate + NADPH + H+ (R00465, EC 1.1.1.79). Catalysed by glyoxylate/hydroxypyruvate reductase: 108657709, 115564211.
- L-Glutamate => L-Glutamine. ATP + L-Glutamate + Ammonia <=> ADP + Orthophosphate + L-Glutamine (R00253, EC 6.3.1.2). Catalysed by glutamine synthetase: Gs1 (108649943), Gs2 (115565161).
- Hydroxypyruvate <=> 2-Hydroxy-3-oxopropanoate (R01394, EC 5.3.1.22). Catalysed by hydroxypyruvate isomerase: Gip (108658057).
- D-Glycerate => 2-Phospho-D-glycerate. D-Glycerate + ATP <=> 2-Phospho-D-glycerate + ADP (R08572, EC 2.7.1.165). Catalysed by glycerate 2-kinase: 108649932.
- Acetate => Acetyl-CoA. ATP + Acetate + CoA <=> AMP + Diphosphate + Acetyl-CoA (R00235, EC 6.2.1.1). Catalysed by acetyl-CoA synthetase: AcCoAS (115563440).
- N-Formylderivatives => Formate. L-Formylkynurenine + H2O <=> Formate + L-Kynurenine (R01959, EC 3.5.1.9). Catalysed by arylformamidase: KFase (115563316), 115563317.

[Compounds on the reference map, across all species]
Oxygen; CO2; Ammonia; Pyruvate; Acetyl-CoA; L-Glutamate; 2-Oxoglutarate; Hydrogen peroxide; Acetate; Oxaloacetate; Glycine; Succinate; Glyoxylate; Formate; L-Glutamine; L-Serine; Succinyl-CoA; Propanoyl-CoA; Glycerone phosphate; Butanoyl-CoA; (S)-Malate; Citrate; Glycolate; Hydroxypyruvate; 3-Phospho-D-glycerate; Oxalate; D-Glycerate; Glycolaldehyde; Isocitrate; Oxalyl-CoA; Acetoacetyl-CoA; cis-Aconitate; meso-Tartaric acid; 2-Phospho-D-glycerate; (S)-Methylmalonyl-CoA; Formyl-CoA; Crotonoyl-CoA; Pentanoyl-CoA; (R,R)-Tartaric acid; Dihydroxyfumarate; 2-Phosphoglycolate; 4-Hydroxy-2-oxoglutarate; 2-Hydroxy-3-oxopropanoate; D-Ribulose 1,5-bisphosphate; (R)-Methylmalonyl-CoA; Ethylene glycol; Mesaconate; 3-Ethylmalate; 3-Oxalomalate; 3-Propylmalate; Formyl phosphate; 2-Hydroxy-3-oxoadipate; 2-Hydroxy-3-oxosuccinate; trans-2,3-Epoxysuccinate; (R)-3-Hydroxybutanoyl-CoA; L-threo-3-Methylaspartate; L-Malyl-CoA; L-erythro-3-Methylmalyl-CoA; 2-Methylfumaryl-CoA; N-Formylderivatives; (2S)-Ethylmalonyl-CoA; (2S)-Methylsuccinyl-CoA; (2R)-Ethylmalonyl-CoA; D-Ribulose 1-phosphate

[Modules complete in this genome]
- Glycine cleavage system (M00621)

[Related pathways]
- Glycolysis / Gluconeogenesis; Citrate cycle (TCA cycle); Pentose phosphate pathway; Ascorbate and aldarate metabolism; Fatty acid degradation; Purine metabolism; Alanine, aspartate and glutamate metabolism; Glycine, serine and threonine metabolism; Pyruvate metabolism; Vitamin B6 metabolism; Nitrogen metabolism
